Thiamine metabolism - Porphyromonas asaccharolytica
KEGG pathway pah00730
Organism: Porphyromonas asaccharolytica (Prokaryotes > Bacteria > Bacteroidota > Porphyromonas)
Derived from the reference map by orthology, which does not show that the pathway is active here.
Class: Metabolism > Metabolism of cofactors and vitamins

Thiamine biosynthesis, prokaryotes, AIR (+ DXP/tyrosine) => TMP/TPP (module M00127, partly present)
(1) Sulfur-carrier protein => Adenylyl-[sulfur-carrier protein]. Reaction R07459. No gene is listed for this step.
(2) Adenylyl-[sulfur-carrier protein] => Thiocarboxy-[sulfur-carrier protein]. Reaction R07461. No gene is listed for this step.
(3) New starting compound: L-Tyrosine => Iminoglycine. L-Tyrosine + S-Adenosyl-L-methionine + Reduced acceptor <=> Iminoglycine + 4-Cresol + 5'-Deoxyadenosine + L-Methionine + Acceptor (R10246, EC 4.1.99.19). Catalysed by 2-iminoacetate synthase: Poras_0729, Poras_0996.
(4) 1-Deoxy-D-xylulose 5-phosphate + Iminoglycine + Thiocarboxy-[sulfur-carrier protein] => 2-[(2R,5Z)-2-Carboxy-4-methylthiazol-5(2H)-ylidene]ethyl phosphate. 1-Deoxy-D-xylulose 5-phosphate + Iminoglycine + Thiocarboxy-[sulfur-carrier protein] <=> 2-[(2R,5Z)-2-Carboxy-4-methylthiazol-5(2H)-ylidene]ethyl phosphate + Sulfur-carrier protein + 2 H2O (R10247, EC 2.8.1.10). Catalysed by thiazole synthase: Poras_0997.
(5) 2-[(2R,5Z)-2-Carboxy-4-methylthiazol-5(2H)-ylidene]ethyl phosphate => 2-(2-Carboxy-4-methylthiazol-5-yl)ethyl phosphate. Reaction R09977. No gene is listed for this step.
(6) New starting compound: Aminoimidazole ribotide => 4-Amino-2-methyl-5-(phosphooxymethyl)pyrimidine. Aminoimidazole ribotide + S-Adenosyl-L-methionine <=> 4-Amino-2-methyl-5-(phosphooxymethyl)pyrimidine + 5'-Deoxyadenosine + L-Methionine + Formate + CO (R03472, EC 4.1.99.17). Catalysed by phosphomethylpyrimidine synthase: Poras_0999.
(7) 4-Amino-2-methyl-5-(phosphooxymethyl)pyrimidine => 4-Amino-5-hydroxymethyl-2-methylpyrimidine diphosphate. ATP + 4-Amino-2-methyl-5-(phosphooxymethyl)pyrimidine <=> ADP + 4-Amino-5-hydroxymethyl-2-methylpyrimidine diphosphate (R04509, EC 2.7.4.7). Catalysed by hydroxymethylpyrimidine kinase / phosphomethylpyrimidine kinase / thiamine-phosphate diphosphorylase: Poras_0998.
(8) 4-Amino-5-hydroxymethyl-2-methylpyrimidine diphosphate + 2-(2-Carboxy-4-methylthiazol-5-yl)ethyl phosphate => Thiamin monophosphate. 4-Amino-5-hydroxymethyl-2-methylpyrimidine diphosphate + 2-(2-Carboxy-4-methylthiazol-5-yl)ethyl phosphate <=> Thiamin monophosphate + Diphosphate + CO2 (R10712, EC 2.5.1.3). Catalysed by hydroxymethylpyrimidine kinase / phosphomethylpyrimidine kinase / thiamine-phosphate diphosphorylase: Poras_0998.
(9) Thiamin monophosphate => Thiamin diphosphate. ATP + Thiamin monophosphate <=> ADP + Thiamin diphosphate (R00617, EC 2.7.4.16). Catalysed by thiamine-monophosphate kinase: Poras_1110.

Thiamine salvage pathway, HMP/HET => TMP (module M00899, partly present)
(1) 5-(2-Hydroxyethyl)-4-methylthiazole => 4-Methyl-5-(2-phosphooxyethyl)thiazole. Reaction R04448. No gene is listed for this step.
(2) New starting compound: 4-Amino-5-hydroxymethyl-2-methylpyrimidine => 4-Amino-2-methyl-5-(phosphooxymethyl)pyrimidine. ATP + 4-Amino-5-hydroxymethyl-2-methylpyrimidine <=> ADP + 4-Amino-2-methyl-5-(phosphooxymethyl)pyrimidine (R03471, EC 2.7.1.49). Catalysed by hydroxymethylpyrimidine kinase / phosphomethylpyrimidine kinase / thiamine-phosphate diphosphorylase: Poras_0998.
(3) 4-Amino-2-methyl-5-(phosphooxymethyl)pyrimidine => 4-Amino-5-hydroxymethyl-2-methylpyrimidine diphosphate. Reaction R04509 (Poras_0998), as in step 7 of module M00127.
(4) 4-Amino-5-hydroxymethyl-2-methylpyrimidine diphosphate + 4-Methyl-5-(2-phosphooxyethyl)thiazole => Thiamin monophosphate. 4-Amino-5-hydroxymethyl-2-methylpyrimidine diphosphate + 4-Methyl-5-(2-phosphooxyethyl)thiazole <=> Diphosphate + Thiamin monophosphate (R03223, EC 2.5.1.3). Catalysed by hydroxymethylpyrimidine kinase / phosphomethylpyrimidine kinase / thiamine-phosphate diphosphorylase: Poras_0998.

Further reactions
* Thiamin monophosphate => Thiamine. Thiamin monophosphate + H2O <=> Thiamine + Orthophosphate (R02135, EC 3.1.3.1, 3.1.3.100). Catalysed by alkaline phosphatase: Poras_1701; ribosome biogenesis GTPase / thiamine phosphate phosphatase: Poras_0883.
* Thiamin diphosphate => Thiamin monophosphate. Thiamin diphosphate + H2O <=> Thiamin monophosphate + Orthophosphate (R00615, EC 3.6.1.-). Catalysed by ribosome biogenesis GTPase / thiamine phosphate phosphatase: Poras_0883.
* Thiamin diphosphate => Thiamin triphosphate. Thiamin diphosphate + ADP <=> Thiamin triphosphate + AMP (R11319, EC 2.7.4.3). Catalysed by adenylate kinase: Poras_0489.
* D-Glyceraldehyde 3-phosphate + Pyruvate => 1-Deoxy-D-xylulose 5-phosphate. Pyruvate + D-Glyceraldehyde 3-phosphate <=> 1-Deoxy-D-xylulose 5-phosphate + CO2 (R05636, EC 2.2.1.7). Catalysed by 1-deoxy-D-xylulose-5-phosphate synthase: Poras_0679.
